(R)-pantothenate biosynthesis in Paenibacillus elgii

Class: Cofactor biosynthesis. Proteins placed by automatic annotation (unreviewed entries).

Sub-pathway: (R)-pantoate from 3-methyl-2-oxobutanoate
Step 1 of 2: 3-methyl-2-oxobutanoate hydroxymethyltransferase (EC 2.1.2.11). Genes: panB (AV654_22090, A0A165QYJ1)
  (6R)-5,10-methylene-5,6,7,8-tetrahydrofolate + 3-methyl-2-oxobutanoate + H2O = 2-dehydropantoate + (6S)-5,6,7,8-tetrahydrofolate [RHEA:11824]
Step 2 of 2: 2-dehydropantoate 2-reductase (EC 1.1.1.169). Genes: AV654_23560 (A0A163WJE2)
  (R)-pantoate + NADP(+) = 2-dehydropantoate + NADPH + H(+) [RHEA:16233]

Sub-pathway: beta-alanine from L-aspartate
Step 1 of 1: aspartate 1-decarboxylase (EC 4.1.1.11). Genes: panD (AV654_22100, A0A165QYK0)
  L-aspartate + H(+) = beta-alanine + CO2 [RHEA:19497]

Sub-pathway: (R)-pantothenate from (R)-pantoate and beta-alanine
Step 1 of 1: pantoate--beta-alanine ligase (AMP-forming) (EC 6.3.2.1). Genes: panC (AV654_22095, A0A163X3Y0)
  (R)-pantoate + beta-alanine + ATP = (R)-pantothenate + AMP + diphosphate + H(+) [RHEA:10912]
